Hexose metabolism in Setophaga kirtlandii

Class: Carbohydrate metabolism. Proteins placed by automatic annotation (unreviewed entries).

Member: aldose 1-epimerase (EC 5.1.3.3). Genes: Galm (SETKIR_R00692, A0A7L0QXH0)
  alpha-D-glucose = beta-D-glucose [RHEA:10264]
  alpha-D-galactose = beta-D-galactose [RHEA:28675]
Member: hexokinase (EC 2.7.1.1); glucokinase (EC 2.7.1.2). Genes: Hk1 (SETKIR_R13909, A0A7L0QDI2), Hk2 (SETKIR_R13876, A0A7L0R0K5)
  D-glucose + ATP = D-glucose 6-phosphate + ADP + H(+) [RHEA:17825]
  a D-hexose + ATP = a D-hexose 6-phosphate + ADP + H(+) [RHEA:22740]
  D-fructose + ATP = D-fructose 6-phosphate + ADP + H(+) [RHEA:16125]
Member: hexokinase (EC 2.7.1.1); glucokinase (EC 2.7.1.2). Genes: Gck (SETKIR_R07016, A0A7L0QF01), Hk3 (SETKIR_R09234, A0A7L0QJ40)
  D-glucose + ATP = D-glucose 6-phosphate + ADP + H(+) [RHEA:17825]
  a D-hexose + ATP = a D-hexose 6-phosphate + ADP + H(+) [RHEA:22740]
  D-fructose + ATP = D-fructose 6-phosphate + ADP + H(+) [RHEA:16125]
  D-mannose + ATP = D-mannose 6-phosphate + ADP + H(+) [RHEA:11028]
